EMBL GEMs Paracoccus aminovorans HPD 2: Transport, extracellular
Organism: Paracoccus aminovorans HPD 2
35 reactions and 21 genes.
The model file names no subsystems; reactions are grouped by the subsystem or pathway that their identifiers have in BiGG, VMH, KEGG or MetaCyc, so a group may be only a fragment of its pathway.

reaction | equation | compartment | EC | gene rule | PMID
4 aminobutyrate reversible transport in via proton symport | 4-Aminobutanoate [extracellular space] + H+ [extracellular space] <=> 4-Aminobutanoate [cytosol] + H+ [cytosol] | several | - | - | -
Acetaldehyde reversible transport | Acetaldehyde [extracellular space] <=> Acetaldehyde [cytosol] | several | - | none (spontaneous) | -
L arganine reversible transport via proton symport | L-Arginine [extracellular space] + H+ [extracellular space] => L-Arginine [cytosol] + H+ [cytosol] | several | - | WP_062563838.1 | -
ARGtiDF | L-Arginine [extracellular space] <=> L-Arginine [cytosol] | several | - | WP_062563953.1 | -
Aspartate transport via proton symport (2 H) | L-Aspartate [extracellular space] + 2 H+ [extracellular space] => L-Aspartate [cytosol] + 2 H+ [cytosol] | several | - | WP_062563902.1 | -
Butyrate transport via proton symport, reversible | Butyrate (n-C4:0) [extracellular space] + H+ [extracellular space] <=> Butyrate (n-C4:0) [cytosol] + H+ [cytosol] | several | - | - | -
Benzoate transport (diffusion) | Benzoate [extracellular space] <=> Benzoate [cytosol] | several | - | none (spontaneous) | -
Choline transport via proton symport | Choline [extracellular space] + H+ [extracellular space] <=> Choline [cytosol] + H+ [cytosol] | several | - | WP_062562157.1 | -
CO2 transporter via diffusion | CO2 [extracellular space] <=> CO2 [cytosol] | several | - | none (spontaneous) | -
D lactate transport via proton symport | H+ [extracellular space] + D-Lactate [extracellular space] <=> H+ [cytosol] + D-Lactate [cytosol] | several | - | WP_062564088.1 | -
Deoxyribose transport via ABC system | ATP [cytosol] + H2O [cytosol] + Deoxyribose [extracellular space] => ADP [cytosol] + H+ [cytosol] + Phosphate [cytosol] + Deoxyribose [cytosol] | several | - | - | -
Fumarate transport via proton symport (2 H) | Fumarate [extracellular space] + 2 H+ [extracellular space] => Fumarate [cytosol] + 2 H+ [cytosol] | several | - | WP_062563902.1 | -
Glycolate transport via proton symport, reversible | Glycolate [extracellular space] + H+ [extracellular space] <=> Glycolate [cytosol] + H+ [cytosol] | several | - | WP_062564088.1 | -
H2O transport via diffusion | H2O [extracellular space] <=> H2O [cytosol] | several | - | WP_062560579.1 (can also be spontaneous) | -
H2St | Hydrogen sulfide [extracellular space] <=> Hydrogen sulfide [cytosol] | several | - | none (spontaneous) | -
L-idonate transport via proton symport, reversible | H+ [extracellular space] + L-Idonate [extracellular space] <=> H+ [cytosol] + L-Idonate [cytosol] | several | 3.6.3 | WP_062562651.1 | -
Potassium reversible transport  via proton symport | H+ [extracellular space] + Potassium [extracellular space] => H+ [cytosol] + Potassium [cytosol] | several | - | WP_062562321.1 or WP_062563070.1 | -
Lactose transport via proton symport | H+ [extracellular space] + Lactose [extracellular space] <=> H+ [cytosol] + Lactose [cytosol] | several | - | - | -
L lactate reversible transport via proton symport | H+ [extracellular space] + L-Lactate [extracellular space] <=> H+ [cytosol] + L-Lactate [cytosol] | several | - | WP_062564088.1 | -
L lysine reversible transport via proton symport | H+ [extracellular space] + L-Lysine [extracellular space] => H+ [cytosol] + L-Lysine [cytosol] | several | - | WP_062563810.1 | -
LYStiDF | L-Lysine [extracellular space] <=> L-Lysine [cytosol] | several | - | WP_062563953.1 | -
Malate transport via proton symport (2 H) | 2 H+ [extracellular space] + L-Malate [extracellular space] => 2 H+ [cytosol] + L-Malate [cytosol] | several | - | WP_062563902.1 | -
Methanol diffusion | Methanol [extracellular space] <=> Methanol [cytosol] | several | - | - | -
Sodium proton antiporter  HNA is 11 | Sodium [cytosol] + H+ [extracellular space] => H+ [cytosol] + Sodium [extracellular space] | several | - | WP_062562003.1 or WP_062562004.1 or WP_062562005.1 or WP_062562007.1 or WP_062562008.1 | -
Ammonia reversible transport | Ammonium [extracellular space] <=> Ammonium [cytosol] | several | - | WP_062560290.1 (can also be spontaneous) | -
NO transport (diffusion) | Nitric oxide [extracellular space] <=> Nitric oxide [cytosol] | several | - | - | -
O2 transport  diffusion | O2 [extracellular space] <=> O2 [cytosol] | several | - | none (spontaneous) | -
Ornithine transport via diffusion | Ornithine [extracellular space] <=> Ornithine [cytosol] | several | - | WP_062563953.1 | -
Phosphate reversible transport via symport | H+ [extracellular space] + Phosphate [extracellular space] <=> H+ [cytosol] + Phosphate [cytosol] | several | - | WP_062563764.1 | -
L proline reversible transport via proton symport | H+ [extracellular space] + L-Proline [extracellular space] <=> H+ [cytosol] + L-Proline [cytosol] | several | - | WP_062563693.1 or WP_082724955.1 | -
SO4t4 2 | 2 Sodium [extracellular space] + Sulfate [extracellular space] => 2 Sodium [cytosol] + Sulfate [cytosol] | several | - | WP_062563617.1 | -
Spermidine transport out via proton antiport | Spermidine [cytosol] + H+ [extracellular space] => H+ [cytosol] + Spermidine [extracellular space] | several | - | - | -
Succinate transport via proton symport (2 H) | 2 H+ [extracellular space] + Succinate [extracellular space] => 2 H+ [cytosol] + Succinate [cytosol] | several | - | WP_062563902.1 | -
Succinate transport via proton symport | H+ [extracellular space] + Succinate [extracellular space] <=> H+ [cytosol] + Succinate [cytosol] | several | - | - | -
Urea transport via facilitate diffusion | Urea [extracellular space] <=> Urea [cytosol] | several | - | WP_062562646.1 | -